Methylglyoxal degradation in Franconibacter pulveris

Class: Secondary metabolite metabolism. Proteins placed by automatic annotation (unreviewed entries).

Sub-pathway: (R)-lactate from methylglyoxal
Step 1 of 2: lactoylglutathione lyase (EC 4.4.1.5). Genes: ACH50_03685 (A0A0J8YEL4)
  (R)-S-lactoylglutathione = methylglyoxal + glutathione [RHEA:19069]
Step 2 of 2: hydroxyacylglutathione hydrolase (EC 3.1.2.6). Genes: gloB (ACH50_03370, A0A0J8VVD3)
  an S-(2-hydroxyacyl)glutathione + H2O = a 2-hydroxy carboxylate + glutathione + H(+) [RHEA:21864]
